Organism: Cupriavidus basilensis. Proteins placed by automatic annotation (unreviewed entries).

Sub-pathway: (S)-allantoin from urate
Step 3 of 3: 2-oxo-4-hydroxy-4-carboxy-5-ureidoimidazoline decarboxylase (EC 4.1.1.97). Genes: RR42_m1086 (A0A0C4Y6D0)
  5-hydroxy-2-oxo-4-ureido-2,5-dihydro-1H-imidazole-5-carboxylate + H(+) = (S)-allantoin + CO2 [RHEA:26301]

Pathway: urate degradation (purine metabolism) in Cupriavidus basilensis.
